5-phospho-alpha-D-ribose 1-diphosphate biosynthesis in Actinomyces radicidentis

Class: Metabolic intermediate biosynthesis. Proteins placed by automatic annotation (unreviewed entries).

Sub-pathway: 5-phospho-alpha-D-ribose 1-diphosphate from D-ribose 5-phosphate (route I)
Step 1 of 1: ribose-phosphate diphosphokinase (EC 2.7.6.1). Genes: prs (AXF14_02970, A0A0X8JD90)
  D-ribose 5-phosphate + ATP = 5-phospho-alpha-D-ribose 1-diphosphate + AMP + H(+) [RHEA:15609]
